Protein export - Bartonella ancashensis
KEGG pathway banc03060
Organism: Bartonella ancashensis (Prokaryotes > Bacteria > Alphaproteobacteria > Bartonella)
Genes are placed on KEGG's reference pathway by orthology. The organism may not use every step.
Class: Genetic Information Processing > Folding, sorting and degradation

The protein export is the active transport of proteins from the cytoplasm to the exterior of the cell, or to the periplasmic compartment in Gram-negative bacteria. The sec dependent pathway is the general protein export system that transports newly synthesized proteins into or across the cell membrane. The translocation channel is formed from a conserved trimeric membrane protein complex, called the Sec61/SecY complex. The twin-arginine translocation (Tat) pathway is another protein transport system that transports folded proteins in bacteria, archaea, and chloroplasts. Many Tat systems comprise three functionally different membrane proteins, TatA, TatB, and TatC, but TatA and TatE seem to have overlapping functions, with TatA having by far the more important role.

Genes:
- PU02_0880: Preprotein translocase secY subunit [K03076]
- PU02_1103: Preprotein translocase subunit SecE [K03073]
- PU02_1130: Preprotein translocase subunit SecG [K03075]
- PU02_0841: Protein-export membrane protein SecD [K12257]
- PU02_1135: Preprotein translocase subunit YajC [K03210]
- PU02_0715: Inner membrane protein translocase component YidC, long form [K03217]
- PU02_1290: Protein export cytoplasm protein SecA ATPase RNA helicase [K03070; EC 7.4.2.8]
- PU02_0541: Protein export cytoplasm chaperone protein (SecB, maintains protein to be exported in unfolded state) [K03071]
- PU02_0392: Signal recognition particle, subunit Ffh SRP54 [K03106; EC 3.6.5.4]
- PU02_0441: Signal recognition particle receptor protein FtsY (alpha subunit) [K03110]
- PU02_1141: Twin-arginine translocation protein TatA [K03116]
- PU02_1140: Twin-arginine translocation protein TatB [K03117]
- PU02_1139: Twin-arginine translocation protein TatC [K03118]
- PU02_1186: Signal peptidase I [K03100; EC 3.4.21.89]
- PU02_0458: Lipoprotein signal peptidase [K03101; EC 3.4.23.36]
